MapMan bin: Solute transport > carrier-mediated transport > MFS superfamily > anion transporter (Fabaceae-N70)
Species: Eucalyptus grandis
Database: MapMan bin assignment (PLAZA 5.0)
Identifier: 24.2.2.16
Parent bin: Solute transport > carrier-mediated transport > MFS superfamily

Genes assigned to this bin (29):
- Eucgr.G02761
- LOC104438451 (protein NUCLEAR FUSION DEFECTIVE 4)
- Eucgr.G02749
- LOC104444528 (protein NUCLEAR FUSION DEFECTIVE 4)
- LOC104422714 (protein NUCLEAR FUSION DEFECTIVE 4)
- LOC104450606 (protein NUCLEAR FUSION DEFECTIVE 4)
- LOC104422332 (protein NUCLEAR FUSION DEFECTIVE 4)
- LOC104416784 (hypothetical protein)
- LOC104439293 (uncharacterized LOC104439293)
- LOC104423810 (protein NUCLEAR FUSION DEFECTIVE 4)
- LOC104422769 (protein NUCLEAR FUSION DEFECTIVE 4)
- Eucgr.K02903
- LOC108953809 (protein NUCLEAR FUSION DEFECTIVE 4-like)
- LOC104436175 (protein NUCLEAR FUSION DEFECTIVE 4)
- LOC104434056 (protein NUCLEAR FUSION DEFECTIVE 4)
- LOC104426321 (uncharacterized LOC104426321)
- Eucgr.G02754
- LOC104455846 (protein NUCLEAR FUSION DEFECTIVE 4)
- LOC104418927 (protein NUCLEAR FUSION DEFECTIVE 4)
- LOC104455819 (protein NUCLEAR FUSION DEFECTIVE 4)
- Eucgr.G02878
- LOC104442336 (protein NUCLEAR FUSION DEFECTIVE 4)
- Eucgr.G02881
- LOC104439301 (hypothetical protein)
- Eucgr.G02886
- LOC104454252 (protein NUCLEAR FUSION DEFECTIVE 4)
- LOC104426318 (protein NUCLEAR FUSION DEFECTIVE 4)
- LOC104439313 (hypothetical protein)
- LOC104418928 (protein NUCLEAR FUSION DEFECTIVE 4)
